Organism: Pseudomonas jinjuensis. Proteins placed by automatic annotation (unreviewed entries).

Sub-pathway: sn-glycerol 3-phosphate from glycerol
Step 1 of 1: glycerol kinase (EC 2.7.1.30). Genes: glpK (SAMN05216193_104171, A0A1H0D754), glpK (SAMN05216193_106190, A0A1H0FGC7)
  glycerol + ATP = sn-glycerol 3-phosphate + ADP + H(+) [RHEA:21644]

Pathway: glycerol degradation via glycerol kinase pathway (polyol metabolism) in Pseudomonas jinjuensis.
